Organism: Candida dubliniensis CD36. Proteins placed by automatic annotation (unreviewed entries).

Member: succinate-semialdehyde dehydrogenase (NAD(+)) (EC 1.2.1.24); succinate-semialdehyde dehydrogenase [NAD(P)(+)] (EC 1.2.1.16); succinate-semialdehyde dehydrogenase (NADP(+)) (EC 1.2.1.79). Genes: Cd36_83470 (B9WDV4)
  succinate semialdehyde + NAD(+) + H2O = succinate + NADH + 2 H(+) [RHEA:13217]
  succinate semialdehyde + NADP(+) + H2O = succinate + NADPH + 2 H(+) [RHEA:13213]

Pathway: 4-aminobutanoate degradation (amino-acid degradation) in Candida dubliniensis CD36.
